# Taurine and hypotaurine metabolism - Amycolatopsis orientalis
KEGG pathway aori00430
Organism: Amycolatopsis orientalis (Prokaryotes > Bacteria > Actinomycetota > Amycolatopsis)
Genes are placed on KEGG's reference pathway by orthology. The organism may not use every step.
Class: Metabolism > Metabolism of other amino acids

Reactions:
L-Cysteate => Taurine. L-Cysteate <=> Taurine + CO2 (R01682, EC 4.1.1.15). Catalysed by glutamate decarboxylase: SD37_02390.
L-Glutamate => 2-Oxoglutarate. L-Glutamate + NAD+ + H2O <=> 2-Oxoglutarate + Ammonia + NADH + H+ (R00243, EC 1.4.1.2). Catalysed by glutamate dehydrogenase: SD37_31610.
Taurine => 5-L-Glutamyl-taurine. (5-L-Glutamyl)-peptide + Taurine <=> Peptide + 5-L-Glutamyl-taurine (R01687, EC 2.3.2.2). Catalysed by gamma-glutamyltranspeptidase / glutathione hydrolase: SD37_41295, SD37_14790.
Taurine => Aminoacetaldehyde + Sulfite. Taurine + 2-Oxoglutarate + Oxygen <=> Sulfite + Aminoacetaldehyde + Succinate + CO2 (R05320, EC 1.14.11.17). Catalysed by taurine dioxygenase: SD37_40135.
L-Alanine <=> Pyruvate. L-Alanine + NAD+ + H2O <=> Pyruvate + Ammonia + NADH + H+ (R00396, EC 1.4.1.1). Catalysed by alanine dehydrogenase: SD37_06870.
3-Sulfino-L-alanine => Hypotaurine. 3-Sulfino-L-alanine <=> Hypotaurine + CO2 (R02466, EC 4.1.1.15). Catalysed by glutamate decarboxylase: SD37_02390.
